One subsystem of EMBL GEMs Halomonas subglaciescola ACAM 12, a genome-scale metabolic model of Halomonas subglaciescola ACAM 12: 20 reactions and 19 genes.
The model file names no subsystems; reactions are grouped by the subsystem or pathway that their identifiers have in BiGG, VMH, KEGG or MetaCyc, so a group may be only a fragment of its pathway.

reaction | equation | compartment | EC | gene rule | PMID
3-deoxy-D-arabino-heptulosonate 7-phosphate synthetase | D-Erythrose 4-phosphate + H2O + Phosphoenolpyruvate => 2-Dehydro-3-deoxy-D-arabino-heptonate 7-phosphate + Phosphate | cytosol | 2.5.1.54 | WP_079551079.1 or WP_079552237.1 | -
3-dehydroquinate synthase | 2-Dehydro-3-deoxy-D-arabino-heptonate 7-phosphate => 3-Dehydroquinate + Phosphate | cytosol | 4.2.3.4 | WP_079554137.1 | -
3-dehydroquinate dehydratase, irreversible | 3-Dehydroquinate => 3-Dehydroshikimate + H2O | cytosol | 4.2.1.10 | WP_079555004.1 | -
Shikimate dehydrogenase | 3-Dehydroshikimate + H+ + NADPH <=> NADP+ + Shikimate | cytosol | 1.1.1.282 | WP_079552148.1 | -
Shikimate kinase | ATP + Shikimate => ADP + H+ + Shikimate 5-phosphate | cytosol | 2.7.1.71 | WP_079554135.1 | -
3-phosphoshikimate 1-carboxyvinyltransferase | Phosphoenolpyruvate + Shikimate 5-phosphate <=> 5-O-(1-Carboxyvinyl)-3-phosphoshikimate + Phosphate | cytosol | 2.5.1.19 | WP_079554839.1 | -
Chorismate synthase | 5-O-(1-Carboxyvinyl)-3-phosphoshikimate => Chorismate + Phosphate | cytosol | 4.2.3.5 | WP_079554536.1 | -
Anthranilate synthase | Chorismate + L-Glutamine => Anthranilate + L-Glutamate + H+ + Pyruvate | cytosol | 4.1.3.27 | WP_079554307.1 or (WP_079555110.1 and WP_079555116.1) | -
Anthranilate phosphoribosyltransferase | Anthranilate + 5-Phospho-alpha-D-ribose 1-diphosphate => Diphosphate + N-(5-Phospho-D-ribosyl)anthranilate | cytosol | 2.4.2.18 | WP_079554662.1 | -
Phosphoribosylanthranilate isomerase (irreversible) | N-(5-Phospho-D-ribosyl)anthranilate => 1-(2-Carboxyphenylamino)-1-deoxy-D-ribulose 5-phosphate | cytosol | 5.3.1.24 | WP_079550381.1 | -
Indole-3-glycerol-phosphate synthase | 1-(2-Carboxyphenylamino)-1-deoxy-D-ribulose 5-phosphate + H+ => C'-(3-Indolyl)-glycerol 3-phosphate + CO2 + H2O | cytosol | 4.1.1.48 | WP_079554664.1 | -
Tryptophan synthase (indoleglycerol phosphate) | C'-(3-Indolyl)-glycerol 3-phosphate + L-Serine => Glyceraldehyde 3-phosphate + H2O + L-Tryptophan | cytosol | 4.2.1.20 | WP_079550384.1 and WP_079550386.1 | -
Tryptophan synthase (indoleglycerol phosphate) | C'-(3-Indolyl)-glycerol 3-phosphate => Glyceraldehyde 3-phosphate + Indole | cytosol | 4.2.1.20 | WP_079550386.1 | -
Tryptophan synthase (indole) | Indole + L-Serine => H2O + L-Tryptophan | cytosol | 4.2.1.20 | WP_079550384.1 | -
Phenylalanine transaminase | 2-Oxoglutarate + L-Phenylalanine <=> L-Glutamate + Phenylpyruvate | cytosol | 2.6.1.9 | WP_079550402.1 or WP_079554066.1 | -
Tyrosine transaminase | 2-Oxoglutarate + L-Tyrosine <=> 3-(4-Hydroxyphenyl)pyruvate + L-Glutamate | cytosol | 2.6.1.1, 2.6.1.5, 2.6.1.57 | WP_079550402.1 or WP_079554066.1 | -
Indolepyruvate ferredoxin oxidoreductase (phenylpyvurate) | CoA + Phenylpyruvate + Ferredoxin (oxidized form 4:2) <=> CO2 + H+ + Phenylacetyl-CoA + Ferredoxin (reduced form 4:2) | cytosol | - | - | -
Chorismate mutase | Chorismate => Prephenate | cytosol | 5.4.99.5 | WP_079550542.1 | -
Prephenate dehydrogenase | NAD+ + Prephenate => 3-(4-Hydroxyphenyl)pyruvate + CO2 + NADH | cytosol | 1.3.1.12 | WP_079554839.1 | -
Prephenate dehydratase | H+ + Prephenate => CO2 + H2O + Phenylpyruvate | cytosol | 4.2.1.91 | WP_079550542.1 | -

Subsystem: Tyrosine, Tryptophan, and Phenylalanine Metabolism